S-adenosyl-L-methionine biosynthesis in Methanobrevibacter olleyae

Class: Amino-acid biosynthesis. Proteins placed by automatic annotation (unreviewed entries).

Sub-pathway: S-adenosyl-L-methionine from L-methionine
Step 1 of 1: methionine adenosyltransferase (EC 2.5.1.6). Genes: mat (YLM1_1550, A0A126R381)
  L-methionine + ATP + H2O = S-adenosyl-L-methionine + phosphate + diphosphate [RHEA:21080]

Not placed at a step:
Member: S-methyl-5'-thioadenosine deaminase (EC 3.5.4.31); adenosine deaminase (EC 3.5.4.4); 5'-deoxyadenosine deaminase (EC 3.5.4.41); S-adenosylhomocysteine deaminase (EC 3.5.4.28). Genes: dadD (YLM1_1589, A0A126R272)
  S-methyl-5'-thioadenosine + H2O + H(+) = S-methyl-5'-thioinosine + NH4(+) [RHEA:25025]
  adenosine + H2O + H(+) = inosine + NH4(+) [RHEA:24408]
  5'-deoxyadenosine + H2O + H(+) = 5'-deoxyinosine + NH4(+) [RHEA:42892]
  S-adenosyl-L-homocysteine + H2O + H(+) = S-inosyl-L-homocysteine + NH4(+) [RHEA:20716]
Member: S-inosyl-L-homocysteine hydrolase (EC 3.13.1.9). Genes: YLM1_0051 (A0A126QX47)
  S-inosyl-L-homocysteine + H2O = L-homocysteine + inosine [RHEA:59828]
